Fatty acid activation in Anaerolinea thermophila UNI 1
Subsystem of EMBL GEMs Anaerolinea thermophila UNI 1, a genome-scale metabolic model of Anaerolinea thermophila UNI 1. It holds 3 reactions and 2 genes.
The model file names no subsystems; reactions are grouped by the subsystem or pathway that their identifiers have in BiGG, VMH, KEGG or MetaCyc, so a group may be only a fragment of its pathway.

reaction | equation | compartment | EC | gene rule | PMID
FACOAL160: Fatty acid  CoA ligase  hexadecanoate | ATP + CoA + Hexadecanoate (n-C16:0) → AMP + Palmitoyl-CoA (n-C16:0CoA) + Diphosphate | cytosol | 6.2.1.3 | WP_013560486.1 or WP_013561237.1 | -
FACOAL161: Fatty acid  CoA ligase  hexadecenoate | ATP + CoA + Hexadecenoate (n-C16:1) → AMP + Hexadecenoyl-CoA (n-C16:1CoA) + Diphosphate | cytosol | - | WP_013560486.1 | -
FACOAL181: Fatty acid  CoA ligase  octadecenoate | ATP + CoA + Octadecenoate (n-C18:1) → AMP + Octadecenoyl-CoA (n-C18:1CoA) + Diphosphate | cytosol | - | WP_013560486.1 | -